A KEGG organism pathway
Organism: Mycobacterium stomatepiae (Prokaryotes > Bacteria > Actinomycetota > Mycobacterium)
Derived from the reference map by orthology, which does not show that the pathway is active here.

[Reaction sequence 1]
(1) L-Glutamate => 4-Aminobutanoate. L-Glutamate <=> 4-Aminobutanoate + CO2 (R00261, EC 4.1.1.15). Catalysed by glutamate decarboxylase: gadB (MSTO_27730).
(2) 4-Aminobutanoate <=> Succinate semialdehyde. 4-Aminobutanoate + 2-Oxoglutarate <=> Succinate semialdehyde + L-Glutamate (R01648, EC 2.6.1.19). Catalysed by 4-aminobutyrate aminotransferase / (S)-3-amino-2-methylpropionate transaminase / 5-aminovalerate transaminase: gabT (MSTO_14250).
(3) Succinate semialdehyde => Succinate. Succinate semialdehyde + NAD+ + H2O <=> Succinate + NADH + H+ (R00713, EC 1.2.1.16). Catalysed by succinate-semialdehyde dehydrogenase / glutarate-semialdehyde dehydrogenase: gabD1 (MSTO_34710). Alternatively: Succinate semialdehyde + NADP+ + H2O <=> Succinate + NADPH + H+ (R00714, EC 1.2.1.16, 1.2.1.79). Catalysed by succinate-semialdehyde dehydrogenase / glutarate-semialdehyde dehydrogenase: gabD1.

[Further reactions]
L-Glutamate <=> Ammonia + 2-Oxoglutarate. L-Glutamate + NAD+ + H2O <=> 2-Oxoglutarate + Ammonia + NADH + H+ (R00243, EC 1.4.1.2). Catalysed by glutamate dehydrogenase: gdh (MSTO_56240).
L-Glutamate <=> Ammonia + 2-Oxoglutarate. L-Glutamate + NADP+ + H2O <=> 2-Oxoglutarate + Ammonia + NADPH + H+ (R00248, EC 1.4.1.13). Catalysed by glutamate synthase (NADPH) large chain: gltB (MSTO_40320); glutamate synthase (NADPH) small chain: gltD (MSTO_40330).
L-Glutamine + 2-Oxoglutarate => L-Glutamate. 2 L-Glutamate + NADP+ <=> L-Glutamine + 2-Oxoglutarate + NADPH + H+ (R00114, EC 1.4.1.13). Catalysed by glutamate synthase (NADPH) large chain: gltB; glutamate synthase (NADPH) small chain: gltD.
L-Glutamate => L-Glutamine. ATP + L-Glutamate + Ammonia <=> ADP + Orthophosphate + L-Glutamine (R00253, EC 6.3.1.2). Catalysed by glutamine synthetase: glnA2 (MSTO_01630), glnA1 (MSTO_01720), glnN (MSTO_09430), glnT (MSTO_13630), MSTO_20950.
L-Glutamine => Ammonia + L-Glutamate. L-Glutamine + H2O <=> L-Glutamate + Ammonia (R00256, EC 3.5.1.2, 6.3.5.5). Catalysed by carbamoyl-phosphate synthase large subunit: carB (MSTO_13130); carbamoyl-phosphate synthase small subunit: carA (MSTO_13140); phosphoribosylformylglycinamidine synthase subunit PurQ / glutaminase: purQ (MSTO_46110).
L-Glutamine => Carbamoyl phosphate. 2 ATP + L-Glutamine + HCO3- + H2O <=> 2 ADP + Orthophosphate + L-Glutamate + Carbamoyl phosphate (R00575, EC 6.3.5.5). Catalysed by carbamoyl-phosphate synthase large subunit: carB; carbamoyl-phosphate synthase small subunit: carA.
L-Glutamine => D-Glucosamine 6-phosphate. L-Glutamine + D-Fructose 6-phosphate <=> L-Glutamate + D-Glucosamine 6-phosphate (R00768, EC 2.6.1.16). Catalysed by glutamine---fructose-6-phosphate transaminase (isomerizing): glmS (MSTO_27820).
L-Glutamine => 5-Phosphoribosylamine. 5-Phosphoribosylamine + Diphosphate + L-Glutamate <=> L-Glutamine + 5-Phospho-alpha-D-ribose 1-diphosphate + H2O (R01072, EC 2.4.2.14). Catalysed by amidophosphoribosyltransferase: purF (MSTO_46400).
(S)-1-Pyrroline-5-carboxylate <=> L-Glutamate. (S)-1-Pyrroline-5-carboxylate + NAD+ + 2 H2O <=> L-Glutamate + NADH + H+ (R00707, EC 1.2.1.88). Catalysed by 1-pyrroline-5-carboxylate dehydrogenase: rocA (MSTO_52400).
(S)-1-Pyrroline-5-carboxylate <=> L-Glutamate. (S)-1-Pyrroline-5-carboxylate + NADP+ + 2 H2O <=> L-Glutamate + NADPH + H+ (R00708, EC 1.2.1.88). Catalysed by 1-pyrroline-5-carboxylate dehydrogenase: rocA.
L-Alanine <=> Pyruvate. L-Alanine + 2-Oxoglutarate <=> Pyruvate + L-Glutamate (R00258, EC 2.6.1.2). Catalysed by alanine-synthesizing transaminase: MSTO_33510.
Pyruvate => L-Alanine. L-Alanine + NAD+ + H2O <=> Pyruvate + Ammonia + NADH + H+ (R00396, EC 1.4.1.1). Catalysed by alanine dehydrogenase: ald_1 (MSTO_16530), ald_2 (MSTO_29910).
L-Aspartate => Oxaloacetate. L-Aspartate + H2O + Oxygen <=> Oxaloacetate + Ammonia + Hydrogen peroxide (R00357, EC 1.4.3.16). Catalysed by L-aspartate oxidase: nadB (MSTO_11150).
L-Asparagine => L-Aspartate. L-Asparagine + H2O <=> L-Aspartate + Ammonia (R00485, EC 3.5.1.1). Catalysed by L-asparaginase: ansA (MSTO_11590).
L-Aspartate <=> L-Asparagine. ATP + L-Aspartate + L-Glutamine + H2O <=> AMP + Diphosphate + L-Asparagine + L-Glutamate (R00578, EC 6.3.5.4). Catalysed by asparagine synthase (glutamine-hydrolysing): asnB_1 (MSTO_01950), asnB_2 (MSTO_60590).
L-Aspartate => N6-(1,2-Dicarboxyethyl)-AMP. GTP + IMP + L-Aspartate <=> GDP + Orthophosphate + N6-(1,2-Dicarboxyethyl)-AMP (R01135, EC 6.3.4.4). Catalysed by adenylosuccinate synthase: purA (MSTO_32900).
N6-(1,2-Dicarboxyethyl)-AMP => Fumarate. N6-(1,2-Dicarboxyethyl)-AMP <=> Fumarate + AMP (R01083, EC 4.3.2.2). Catalysed by adenylosuccinate lyase: purB (MSTO_45980).
L-Aspartate => N-Carbamoyl-L-aspartate. Carbamoyl phosphate + L-Aspartate <=> Orthophosphate + N-Carbamoyl-L-aspartate (R01397, EC 2.1.3.2). Catalysed by aspartate carbamoyltransferase catalytic subunit: pyrB (MSTO_13170).
L-Aspartate => N-(L-Arginino)succinate. ATP + L-Citrulline + L-Aspartate <=> AMP + Diphosphate + N-(L-Arginino)succinate (R01954, EC 6.3.4.5). Catalysed by argininosuccinate synthase: argG (MSTO_10320).
N-(L-Arginino)succinate => Fumarate. N-(L-Arginino)succinate <=> Fumarate + L-Arginine (R01086, EC 4.3.2.1). Catalysed by argininosuccinate lyase: argH (MSTO_10310).

This pathway is Alanine, aspartate and glutamate metabolism - Mycobacterium stomatepiae.
KEGG pathway msto00250
Class: Metabolism > Amino acid metabolism

[Modules complete in this genome]
GABA (gamma-Aminobutyrate) shunt (M00027)
